Organism: Alteraurantiacibacter aquimixticola. Proteins placed by automatic annotation (unreviewed entries).

Sub-pathway: isopentenyl diphosphate from 1-deoxy-D-xylulose 5-phosphate
Step 1 of 6: 1-deoxy-D-xylulose-5-phosphate reductoisomerase (EC 1.1.1.267). Genes: dxr (E5222_05765, A0A4T3F870)
  2-C-methyl-D-erythritol 4-phosphate + NADP(+) = 1-deoxy-D-xylulose 5-phosphate + NADPH + H(+) [RHEA:13717]
Step 3 of 6: 4-(cytidine 5'-diphospho)-2-C-methyl-D-erythritol kinase (EC 2.7.1.148). Genes: ispE (E5222_06480, A0A4T3EZ00)
  4-CDP-2-C-methyl-D-erythritol + ATP = 4-CDP-2-C-methyl-D-erythritol 2-phosphate + ADP + H(+) [RHEA:18437]
Step 4 of 6: 2-C-methyl-D-erythritol 2,4-cyclodiphosphate synthase (EC 4.6.1.12); 2-C-methyl-D-erythritol 4-phosphate cytidylyltransferase (EC 2.7.7.60). Genes: ispDF (E5222_06995, A0A4T3EZ62)
  4-CDP-2-C-methyl-D-erythritol 2-phosphate = 2-C-methyl-D-erythritol 2,4-cyclic diphosphate + CMP [RHEA:23864]
  2-C-methyl-D-erythritol 4-phosphate + CTP + H(+) = 4-CDP-2-C-methyl-D-erythritol + diphosphate [RHEA:13429]
Step 5 of 6: (E)-4-hydroxy-3-methylbut-2-enyl-diphosphate synthase (flavodoxin) (EC 1.17.7.3). Genes: ispG (E5222_00955, A0A4T3F1P8)
  (2E)-4-hydroxy-3-methylbut-2-enyl diphosphate + oxidized [flavodoxin] + H2O + 2 H(+) = 2-C-methyl-D-erythritol 2,4-cyclic diphosphate + reduced [flavodoxin] [RHEA:43604]
Step 6 of 6: 4-hydroxy-3-methylbut-2-enyl diphosphate reductase (EC 1.17.7.4). Genes: ispH (E5222_02375, A0A4T3F3J7)
  isopentenyl diphosphate + 2 oxidized [2Fe-2S]-[ferredoxin] + H2O = (2E)-4-hydroxy-3-methylbut-2-enyl diphosphate + 2 reduced [2Fe-2S]-[ferredoxin] + 2 H(+) [RHEA:24488]
  dimethylallyl diphosphate + 2 oxidized [2Fe-2S]-[ferredoxin] + H2O = (2E)-4-hydroxy-3-methylbut-2-enyl diphosphate + 2 reduced [2Fe-2S]-[ferredoxin] + 2 H(+) [RHEA:24825]

Pathway: isopentenyl diphosphate biosynthesis via DXP pathway (isoprenoid biosynthesis) in Alteraurantiacibacter aquimixticola.
